One subsystem of EMBL GEMs Acidipropionibacterium thoenii DSM 20276, a genome-scale metabolic model of Acidipropionibacterium thoenii DSM 20276: 4 reactions and 1 gene.
The model file names no subsystems; reactions are grouped by the subsystem or pathway that their identifiers have in BiGG, VMH, KEGG or MetaCyc, so a group may be only a fragment of its pathway.

- Farnesyl diphosphate + 7 Isopentenyl diphosphate -> 7 Diphosphate + (E,E,E,E,E,E,E,Z,Z) Decaprenyl diphosphate in the cytosol. DCPDPS, no gene assigned.
- Isopentenyl diphosphate + (E,E,E,E,E,E,E,Z,Z) Decaprenyl diphosphate -> Diphosphate + Undecaprenyl diphosphate in the cytosol. UDPDPS2, encoded by WP_084648560.1.
- Farnesyl diphosphate + 7 Isopentenyl diphosphate -> 7 Diphosphate + All trans Decaprenyl diphosphate in the cytosol. Decaprenyl synthase (EC 2.5.1.91), no gene assigned.
- Isopentenyl diphosphate + All trans Decaprenyl diphosphate -> Diphosphate + Undecaprenyl diphosphate in the cytosol. Undecaprenyl-diphosphate synthase, encoded by WP_084648560.1.

Subsystem: Polyprenyl Metabolism